One subsystem of EMBL GEMs Herpetosiphon geysericola DSM 7119, a genome-scale metabolic model of Herpetosiphon geysericola DSM 7119: 5 reactions and 6 genes.
The model file names no subsystems; reactions are grouped by the subsystem or pathway that their identifiers have in BiGG, VMH, KEGG or MetaCyc, so a group may be only a fragment of its pathway.

- Glycolate + O2 -> Glyoxylate + Hydrogen peroxide in the cytosol. Glycolate oxidase (EC 1.1.3.15), encoded by WP_054535132.1.
- Glyoxylate + H2O + Nicotinamide adenine dinucleotide -> 2 H+ + Nicotinamide adenine dinucleotide - reduced + Oxalate in the cytosol. Glyoxylate oxidase, encoded by WP_054534276.1 or WP_054534389.1 or WP_054535878.1.
- Glyoxylate + H2O + O2 -> H+ + Hydrogen peroxide + Oxalate in the cytosol. Glyoxylate dehydrogenase (EC 1.2.3.5), encoded by WP_054534690.1.
- Glyoxylate + L-Serine <-> Glycine + Hydroxypyruvate in the cytosol. Serine-glyoxilate aminotransferase (EC 2.6.1.45), no gene assigned.
- Glycine + H2O + O2 -> Glyoxylate + Hydrogen peroxide + Ammonium in the cytosol. Glycine oxidase (EC 1.4.3.19, 1.4.3.3), encoded by WP_054532720.1.

Genes: WP_054534276.1, WP_054534389.1, WP_054535878.1, WP_054534690.1, WP_054535132.1, WP_054532720.1

Subsystem: Glyoxylate and dicarboxylate metabolism